Transport, Outer Membrane in Croceicoccus marinus E4A9
Subsystem of EMBL GEMs Croceicoccus marinus E4A9, a genome-scale metabolic model of Croceicoccus marinus E4A9. It holds 33 reactions and 6 genes.
The model file names no subsystems; reactions are grouped by the subsystem or pathway that their identifiers have in BiGG, VMH, KEGG or MetaCyc, so a group may be only a fragment of its pathway.

1. 3,4DHBZt2 (3_4DHBZt2)
   3,4-Dihydroxybenzoate [extracellular space] ⇌ 3,4-Dihydroxybenzoate [periplasm]

2. DHCINM transport via diffusion  extracellular to periplasm (34DHCINMtex)
   3,4-Dihydroxy-trans-cinnamate [extracellular space] ⇌ 3,4-Dihydroxy-trans-cinnamate [periplasm]

3. 3-methylbutanoic acid transport via diffusion (extracellular to periplasm) (3MBtex)
   3-Methylbutanoic acid [extracellular space] ⇌ 3-Methylbutanoic acid [periplasm]
   Genes: WP_066842388.1 or WP_066847591.1

4. 4-hydroxybenzaldehyde transport via diffusion (extracellular to periplasm) (4HBALDtex)
   4-Hydroxybenzaldehyde [extracellular space] ⇌ 4-Hydroxybenzaldehyde [periplasm]
   Genes: WP_066842388.1 or WP_066847591.1

5. 4-Hydroxybenzoate transport (extracellular) (4HBZtex)
   4-Hydroxybenzoate [extracellular space] ⇌ 4-Hydroxybenzoate [periplasm]
   Genes: WP_066842388.1 or WP_066847591.1

6. Adenosine transport via diffusion (extracellular to periplasm) (ADNtex)
   Adenosine [extracellular space] ⇌ Adenosine [periplasm]

7. Arsenate transporter (extracellular to periplasm) (ASO4tex)
   Arsenate [extracellular space] ⇌ Arsenate [periplasm]
   Genes: WP_066842388.1 or WP_066847591.1

8. Benzaldehyde transport via diffusion (Extra-organism to periplasm) (BZALtex)
   Benzaldehyde [periplasm] ⇌ Benzaldehyde [extracellular space]
   Genes: WP_066842388.1 or WP_066847591.1

9. Benzoate transport via diffusion (extracellular to periplasm) (BZtex)
   Benzoate [extracellular space] ⇌ Benzoate [periplasm]
   Genes: WP_066842388.1 or WP_066847591.1

10. Catechol transport via diffusion  extracellular to periplasm (CATECHOLtex)
   Catechol [extracellular space] ⇌ Catechol [periplasm]

11. Deoxyadenosine transport via diffusion (extracellular to periplasm) (DADNtex)
   Deoxyadenosine [extracellular space] ⇌ Deoxyadenosine [periplasm]

12. Deoxycytidine transport via diffusion (extracellular to periplasm) (DCYTtex)
   Deoxycytidine [extracellular space] ⇌ Deoxycytidine [periplasm]

13. Fatty acid (dodecanoate) transport via facilitated irreversible diffusion (extracellular to periplasm) (DDCAtexi)
   Dodecanoate (n-C12:0) [extracellular space] → Dodecanoate (n-C12:0) [periplasm]
   Genes: WP_066845840.1

14. Fe-enterobactin transport via ton system (extracellular) (FEENTERtonex)
   Fe-enterobactin [extracellular space] + H+ [periplasm] → H+ [cytosol] + Fe-enterobactin [periplasm]

15. Ferulate transport via diffusion  extracellular to periplasm (FERtex)
   Ferulate [extracellular space] ⇌ Ferulate [periplasm]

16. Guanine transport via diffusion (extracellular to periplasm) (GUAtex)
   Guanine [extracellular space] ⇌ Guanine [periplasm]
   Genes: WP_066842388.1 or WP_066847591.1

17. Hexadecanoate transport via facilitated irreversible diffusion (extracellular to periplasm) (HDCAtexi)
   Hexadecanoate (n-C16:0) [extracellular space] → Hexadecanoate (n-C16:0) [periplasm]
   Genes: WP_066845840.1

18. Hexadecenoate transport via facilitated irreversible diffusion (extracellular to periplasm) (HDCEAtexi)
   Hexadecenoate (n-C16:1) [extracellular space] → Hexadecenoate (n-C16:1) [periplasm]
   Genes: WP_066845840.1

19. 4-hydroxyphenylacetate transport via diffusion (extracellular to periplasm) (HPAtex)
   4-Hydroxyphenylacetate [extracellular space] ⇌ 4-Hydroxyphenylacetate [periplasm]

20. Isobutyrate transport via diffusion (extracellular to periplasm) (IBTtex)
   Isobutyrate [extracellular space] ⇌ Isobutyrate [periplasm]
   Genes: WP_066842388.1 or WP_066847591.1

21. Octadecanoate transport via facilitated irreversible diffusion (extracellular to periplasm) (OCDCAtexi)
   Octadecanoate (n-C18:0) [extracellular space] → Octadecanoate (n-C18:0) [periplasm]
   Genes: WP_066845840.1

22. Octadecenoate (n-C18:1) transport via facilitated irreversible diffusion (extracellular to periplasm) (OCDCEAtexi)
   Octadecenoate (n-C18:1) [extracellular space] → Octadecenoate (n-C18:1) [periplasm]
   Genes: WP_066845840.1

23. Salmochelin S4 Fe III transport via ton system extracellular (SALCHS4FEtonex)
   H+ [periplasm] + Salmochelin-S4-Fe-III [extracellular space] → H+ [cytosol] + Salmochelin-S4-Fe-III [periplasm]

24. Toluene  outer membrane porin transport (TOLtex)
   Toluene [extracellular space] ⇌ Toluene [periplasm]
   Genes: WP_066842388.1 or WP_066847591.1

25. Tetradecanoate transport via facilitated irreversible diffusion (extracellular to periplasm) (TTDCAtexi)
   Tetradecanoate (n-C14:0) [extracellular space] → Tetradecanoate (n-C14:0) [periplasm]
   Genes: WP_066845840.1

26. Tetradecenoate transport via facilitated irreversible diffusion (extracellular to periplasm) (TTDCEAtexi)
   Tetradecenoate (n-C14:1) [extracellular space] → Tetradecenoate (n-C14:1) [periplasm]
   Genes: WP_066845840.1

27. Uridine transport via diffusion (extracellular to periplasm) (URItex)
   Uridine [extracellular space] ⇌ Uridine [periplasm]

28. Vanillin transport via diffusion  extracellular to periplasm (VANLNtex)
   Vanillin [extracellular space] ⇌ Vanillin [periplasm]

29. Vanillate transport via diffusion  extracellular to periplasm (VANLTtex)
   Vanillate [extracellular space] ⇌ Vanillate [periplasm]

30. Novobiocin transport via diffusion (extracellular to periplasm) (NOVBCNtex)
   Novobiocin [extracellular space] ⇌ Novobiocin [periplasm]
   Genes: none (spontaneous)

31. Novobiocin transport via TolC system (NOVBCNtpp)
   H+ [periplasm] + Novobiocin [periplasm] → H+ [cytosol] + Novobiocin [extracellular space]
   Genes: WP_066842801.1 and WP_066847369.1 and WP_066848067.1

32. Rifampin transport via diffusion (extracellular to periplasm) (RFAMPtex)
   Rifampin [extracellular space] ⇌ Rifampin [periplasm]
   Genes: none (spontaneous)

33. Rifampin transport via TolC system (RFAMPtpp)
   H+ [periplasm] + Rifampin [periplasm] → H+ [cytosol] + Rifampin [extracellular space]
   Genes: WP_066842801.1 and WP_066847369.1 and WP_066848067.1

Genes: WP_066842388.1, WP_066847591.1, WP_066845840.1, WP_066842801.1, WP_066847369.1, WP_066848067.1